L-arginine degradation VI (arginase 2 pathway)

Organism: Ricinus communis
Source: CastorbeanCyc enzyme list, placed on PMN pathways by enzyme name (computationally predicted pathway/genome database)

Identifier: ARG-PRO-PWY
Pathway class: L-arginine Degradation
Linked pathways: L-proline -> L-proline degradation
Evidence in the reference record: computational

Summary (from the reference record of this pathway):
In AraCyc: The existence of this pathway in Arabidopsis is supported by literature evidence. Arabidopsis enzymes were found for each step of this pathway, suggesting its existence in this organism. However the pathway as it is presented remains to be confirmed. The computational assignment of enzymes and genes to the pathway remains to be validated. In the meantime, more information on curated enzymes from other species can be obtained by clicking on the pathway unification link to MetaCyc (see below).

Reaction steps:
1. H2O + L-arginine => urea + L-ornithine (EC 3.5.3.1; ARGINASE-RXN)
   enzyme: arginase, encoded by 30174.T000250
2. L-ornithine + 2-oxoglutarate => L-glutamate + L-glutamate 5-semialdehyde (EC 2.6.1.13; ORNITHINE-GLU-AMINOTRANSFERASE-RXN)
   enzyme: ornithine aminotransferase, encoded by 29693.T000012, 36431.T000001, 37482.T000001
3. L-glutamate 5-semialdehyde <=> H+ + H2O + (S)-1-pyrroline-5-carboxylate (SPONTPRO-RXN; spontaneous)
4. (S)-1-pyrroline-5-carboxylate + NAD(P)H + 2 H+ => L-proline + NAD(P)+ (EC 1.5.1.2; PYRROLINECARBREDUCT-RXN)
   enzyme: pyrroline-5-carboxylate reductase, encoded by 29941.T000005, 29527.T000002

Genes (6): 30174.T000250, 29693.T000012, 36431.T000001, 37482.T000001, 29941.T000005, 29527.T000002
